Organism: Candidatus Arcanibacter lacustris. Proteins placed by automatic annotation (unreviewed entries).

Member: glycerol-3-phosphate dehydrogenase [NAD(P)(+)] (EC 1.1.1.94); glycerol-3-phosphate dehydrogenase (NAD(+)) (EC 1.1.1.8). Genes: gpsA (SZ25_00185, A0A0F5MPV5)
  sn-glycerol 3-phosphate + NAD(+) = dihydroxyacetone phosphate + NADH + H(+) [RHEA:11092]
  sn-glycerol 3-phosphate + NADP(+) = dihydroxyacetone phosphate + NADPH + H(+) [RHEA:11096]

Pathway: glycerophospholipid metabolism (membrane lipid metabolism) in Candidatus Arcanibacter lacustris.
